Organism: Pyrrhoderma noxium. Proteins placed by automatic annotation (unreviewed entries).

Sub-pathway: L-serine from 3-phospho-D-glycerate
Step 2 of 3: phosphoserine transaminase (EC 2.6.1.52). Genes: PNOK_0073600 (A0A286UVS1)
  O-phospho-L-serine + 2-oxoglutarate = 3-phosphooxypyruvate + L-glutamate [RHEA:14329]
  4-(phosphooxy)-L-threonine + 2-oxoglutarate = (R)-3-hydroxy-2-oxo-4-phosphooxybutanoate + L-glutamate [RHEA:16573]

Pathway: L-serine biosynthesis (amino-acid biosynthesis) in Pyrrhoderma noxium.
